Adenosylcobalamin biosynthesis in Halopseudomonas laoshanensis

Class: Cofactor biosynthesis. Proteins placed by automatic annotation (unreviewed entries).

Sub-pathway: precorrin-2 from uroporphyrinogen III
Step 1 of 1: uroporphyrinogen-III C-methyltransferase (EC 2.1.1.107); precorrin-2 dehydrogenase (EC 1.3.1.76); sirohydrochlorin ferrochelatase (EC 4.99.1.4). Genes: cobA (DT594_05795, A0A7V7GXJ7)
  uroporphyrinogen III + 2 S-adenosyl-L-methionine = precorrin-2 + 2 S-adenosyl-L-homocysteine + H(+) [RHEA:32459]
  precorrin-2 + NAD(+) = sirohydrochlorin + NADH + 2 H(+) [RHEA:15613]
  siroheme + 2 H(+) = sirohydrochlorin + Fe(2+) [RHEA:24360]

Sub-pathway: cob(II)yrinate a,c-diamide from precorrin-2 (aerobic route)
Step 9 of 10: hydrogenobyrinic acid a,c-diamide synthase (glutamine-hydrolyzing) (EC 6.3.5.9). Genes: cobB (DT594_13830, A0A7V7GUJ7)
  hydrogenobyrinate + 2 L-glutamine + 2 ATP + 2 H2O = hydrogenobyrinate a,c-diamide + 2 L-glutamate + 2 ADP + 2 phosphate + 2 H(+) [RHEA:12544]

Sub-pathway: adenosylcobalamin from cob(II)yrinate a,c-diamide
Step 2 of 7: corrinoid adenosyltransferase (EC 2.5.1.17). Genes: DT594_00035 (A0A7V7GVM3), cobO (DT594_13825, A0A7V7KWM6)
  2 cob(II)alamin + reduced [electron-transfer flavoprotein] + 2 ATP = 2 adenosylcob(III)alamin + 2 triphosphate + oxidized [electron-transfer flavoprotein] + 3 H(+) [RHEA:28671]
  2 cob(II)yrinate a,c diamide + reduced [electron-transfer flavoprotein] + 2 ATP = 2 adenosylcob(III)yrinate a,c-diamide + 2 triphosphate + oxidized [electron-transfer flavoprotein] + 3 H(+) [RHEA:11528]
Step 5 of 7: adenosylcobinamide-phosphate guanylyltransferase (EC 2.7.7.62); adenosylcobinamide kinase (EC 2.7.1.156). Genes: DT594_13860 (A0A7V7GRX9)
  adenosylcob(III)inamide phosphate + GTP + H(+) = adenosylcob(III)inamide-GDP + diphosphate [RHEA:22712]
  adenosylcob(III)inamide + ATP = adenosylcob(III)inamide phosphate + ADP + H(+) [RHEA:15769]
  adenosylcob(III)inamide + GTP = adenosylcob(III)inamide phosphate + GDP + H(+) [RHEA:15765]
Step 7 of 7: adenosylcobinamide-GDP ribazoletransferase (EC 2.7.8.26). Genes: cobS (DT594_13875, A0A7V7GS42)
  alpha-ribazole 5'-phosphate + adenosylcob(III)inamide-GDP = adenosylcob(III)alamin 5'-phosphate + GMP + H(+) [RHEA:23560]
  alpha-ribazole + adenosylcob(III)inamide-GDP = adenosylcob(III)alamin + GMP + H(+) [RHEA:16049]

Not placed at a step:
Member: threonine-phosphate decarboxylase (EC 4.1.1.81). Genes: DT594_13850 (A0A7V7GU99)
  O-phospho-L-threonine + H(+) = (R)-1-aminopropan-2-yl phosphate + CO2 [RHEA:11492]
Other members. Genes: cobQ (DT594_13855, A0A7V7GRY1), cobD (DT594_13845, A0A7V7GS80), DT594_00025 (A0A7V7KWP7)
